# Butanoate metabolism - Rhizobium favelukesii
KEGG pathway rhl00650
Organism: Rhizobium favelukesii (Prokaryotes > Bacteria > Alphaproteobacteria > Rhizobium)
The steps and any description are KEGG's general ones. This genome's genes are matched to them by orthology.
Class: Metabolism > Carbohydrate metabolism

Ketone body biosynthesis, acetyl-CoA => acetoacetate/3-hydroxybutyrate/acetone (module M00088, partly present)
(1) Acetyl-CoA <=> Acetoacetyl-CoA. 2 Acetyl-CoA <=> CoA + Acetoacetyl-CoA (R00238, EC 2.3.1.9). Catalysed by acetyl-CoA C-acetyltransferase: fadA (LPU83_0709), phbA (LPU83_4083), LPU83_pLPU83d0283.
(2) Acetoacetyl-CoA + Acetyl-CoA => (S)-3-Hydroxy-3-methylglutaryl-CoA. Reaction R01978. No gene is listed for this step.
(3) (S)-3-Hydroxy-3-methylglutaryl-CoA => Acetoacetate + Acetyl-CoA. (S)-3-Hydroxy-3-methylglutaryl-CoA <=> Acetyl-CoA + Acetoacetate (R01360, EC 4.1.3.4). Catalysed by hydroxymethylglutaryl-CoA lyase: LPU83_4148.
(4) Acetoacetate <=> (R)-3-Hydroxybutanoate. (R)-3-Hydroxybutanoate + NAD+ <=> Acetoacetate + NADH + H+ (R01361, EC 1.1.1.30). Catalysed by 3-hydroxybutyrate dehydrogenase: bdhA (LPU83_3024).
(5) From the product of step 3: Acetoacetate => Acetone. Acetoacetate <=> Acetone + CO2 (R01366, EC 4.1.1.4). Catalysed by acetoacetate decarboxylase: LPU83_pLPU83d0937.

GABA (gamma-Aminobutyrate) shunt (module M00027, partly present)
(1) L-Glutamate => 4-Aminobutanoate. Reaction R00261. No gene is listed for this step.
(2) 4-Aminobutanoate <=> Succinate semialdehyde. 4-Aminobutanoate + 2-Oxoglutarate <=> Succinate semialdehyde + L-Glutamate (R01648, EC 2.6.1.19). Catalysed by 4-aminobutyrate aminotransferase: gabT (LPU83_0163).
(3) Succinate semialdehyde => Succinate. Succinate semialdehyde + NAD+ + H2O <=> Succinate + NADH + H+ (R00713, EC 1.2.1.16). Catalysed by succinate-semialdehyde dehydrogenase / glutarate-semialdehyde dehydrogenase: gabDch (LPU83_0164), gabD1 (LPU83_pLPU83d0734), gabD5 (LPU83_pLPU83d1378), LPU83_pLPU83d1699. Alternatively: Succinate semialdehyde + NADP+ + H2O <=> Succinate + NADPH + H+ (R00714, EC 1.2.1.16, 1.2.1.79). Catalysed by succinate-semialdehyde dehydrogenase / glutarate-semialdehyde dehydrogenase: gabDch, gabD1, gabD5, LPU83_pLPU83d1699.

Further reactions
- Acetoacetate => Acetoacetyl-CoA. ATP + Acetoacetate + CoA <=> AMP + Diphosphate + Acetoacetyl-CoA (R01357, EC 6.2.1.16). Catalysed by acetoacetyl-CoA synthetase: LPU83_0858.
- Succinate <=> Fumarate. Quinone + Succinate <=> Hydroquinone + Fumarate (R02164, EC 1.3.5.1). Catalysed by succinate dehydrogenase flavoprotein subunit: sdhA (LPU83_3924); succinate dehydrogenase iron-sulfur subunit: sdhB (LPU83_3923); succinate dehydrogenase cytochrome b subunit: sdhC (LPU83_3926); succinate dehydrogenase membrane anchor subunit: sdhD (LPU83_3925).
- (R)-Malate <=> Pyruvate. (R)-Malate + NAD+ <=> Pyruvate + CO2 + NADH + H+ (R00215, EC 1.1.1.83). Catalysed by tartrate dehydrogenase/decarboxylase / D-malate dehydrogenase: ycsA (LPU83_pLPU83d0735), ttuC (LPU83_pLPU83d1678).
- Pyruvate => (S)-2-Acetolactate. (S)-2-Acetolactate + CO2 <=> 2 Pyruvate (R00226, EC 2.2.1.6). Catalysed by acetolactate synthase I/II/III large subunit: ilvI (LPU83_2673), ilvG (LPU83_2764), ilvI (LPU83_pLPU83d1255); acetolactate synthase I/III small subunit: ilvH (LPU83_2672).
- (R)-Acetoin <=> (R,R)-Butane-2,3-diol. (R,R)-Butane-2,3-diol + NAD+ <=> (R)-Acetoin + NADH + H+ (R02946, EC 1.1.1.4). Catalysed by meso-butanediol dehydrogenase / (S,S)-butanediol dehydrogenase / diacetyl reductase: LPU83_pLPU83c0733, LPU83_pLPU83d0399.
- Diacetyl => (R)-Acetoin. (R)-Acetoin + NAD+ <=> Diacetyl + NADH + H+ (R02855, EC 1.1.1.303). Catalysed by meso-butanediol dehydrogenase / (S,S)-butanediol dehydrogenase / diacetyl reductase: LPU83_pLPU83c0733, LPU83_pLPU83d0399.
- Diacetyl => (S)-Acetoin. Diacetyl + NADH + H+ <=> (S)-Acetoin + NAD+ (R09078, EC 1.1.1.304). Catalysed by meso-butanediol dehydrogenase / (S,S)-butanediol dehydrogenase / diacetyl reductase: LPU83_pLPU83c0733, LPU83_pLPU83d0399.
- (S)-Acetoin <=> (S,S)-Butane-2,3-diol. (S,S)-Butane-2,3-diol + NAD+ <=> (S)-Acetoin + NADH + H+ (R03707, EC 1.1.1.76). Catalysed by meso-butanediol dehydrogenase / (S,S)-butanediol dehydrogenase / diacetyl reductase: LPU83_pLPU83c0733, LPU83_pLPU83d0399.
- Butanoyl-CoA => Crotonoyl-CoA. Butanoyl-CoA + FAD <=> FADH2 + Crotonoyl-CoA (R01175, EC 1.3.8.1). Catalysed by butyryl-CoA dehydrogenase: mmgC (LPU83_pLPU83d0282).
- Crotonoyl-CoA <=> (S)-3-Hydroxybutanoyl-CoA. (S)-3-Hydroxybutanoyl-CoA <=> Crotonoyl-CoA + H2O (R03026, EC 4.2.1.150, 4.2.1.17). Catalysed by enoyl-CoA hydratase: LPU83_0438; short-chain-enoyl-CoA hydratase: LPU83_2040; 3-hydroxyacyl-CoA dehydrogenase / enoyl-CoA hydratase / 3-hydroxybutyryl-CoA epimerase: fadJ (LPU83_0707).
- (S)-3-Hydroxybutanoyl-CoA <=> Acetoacetyl-CoA. (S)-3-Hydroxybutanoyl-CoA + NAD+ <=> Acetoacetyl-CoA + NADH + H+ (R01975, EC 1.1.1.35). Catalysed by 3-hydroxyacyl-CoA dehydrogenase / enoyl-CoA hydratase / 3-hydroxybutyryl-CoA epimerase: fadJ; 3-hydroxyacyl-CoA dehydrogenase: LPU83_pLPU83d0242.
- (S)-3-Hydroxybutanoyl-CoA <=> Acetoacetyl-CoA. (S)-3-Hydroxybutanoyl-CoA + NADP+ <=> Acetoacetyl-CoA + NADPH + H+ (R01976, EC 1.1.1.157). Catalysed by 3-hydroxybutyryl-CoA dehydrogenase: hbdA (LPU83_3812).
- (S)-3-Hydroxybutanoyl-CoA <=> (R)-3-Hydroxybutanoyl-CoA (R03276, EC 5.1.2.3). Catalysed by 3-hydroxyacyl-CoA dehydrogenase / enoyl-CoA hydratase / 3-hydroxybutyryl-CoA epimerase: fadJ.
- (R)-3-Hydroxybutanoyl-CoA <=> Acetoacetyl-CoA. (R)-3-Hydroxybutanoyl-CoA + NADP+ <=> Acetoacetyl-CoA + NADPH + H+ (R01977, EC 1.1.1.36). Catalysed by acetoacetyl-CoA reductase: phbB (LPU83_4082).
- (R)-3-Hydroxybutanoyl-CoA <=> Poly-beta-hydroxybutyrate. n (R)-3-Hydroxybutanoyl-CoA <=> Poly-beta-hydroxybutyrate + n CoA (R04254, EC 2.3.1.304). Catalysed by poly[(R)-3-hydroxyalkanoate] polymerase subunit PhaC: phaC (LPU83_1931).
- Poly-beta-hydroxybutyrate <=> (R)-3-((R)-3-Hydroxybutanoyloxy)butanoate. Poly-beta-hydroxybutyrate + H2O <=> Poly[(R)-3-hydroxybutanoate]x + (R)-3-((R)-3-Hydroxybutanoyloxy)butanoate (R05118, EC 3.1.1.75). Catalysed by poly(3-hydroxybutyrate) depolymerase: LPU83_0017.
- Maleic acid <=> Fumarate (R01087, EC 5.2.1.1). Catalysed by maleate isomerase: LPU83_pLPU83d1321.
- 2-Hydroxyglutarate <=> 2-Hydroxyglutaryl-CoA. Acetyl-CoA + 2-Hydroxyglutarate <=> Acetate + 2-Hydroxyglutaryl-CoA (R04000, EC 2.8.3.12). Catalysed by glutaconate CoA-transferase, subunit A: catI (LPU83_pLPU83d0106); glutaconate CoA-transferase, subunit B: catJ (LPU83_pLPU83d0105).
- meso-2,3-Butanediol <=> (R)-Acetoin. meso-2,3-Butanediol + NAD+ <=> (R)-Acetoin + NADH + H+ (R10505, EC 1.1.1.-). Catalysed by meso-butanediol dehydrogenase / (S,S)-butanediol dehydrogenase / diacetyl reductase: LPU83_pLPU83c0733, LPU83_pLPU83d0399.
